A KEGG organism pathway
Organism: Arsenophonus apicola ArsBeeUS (Prokaryotes > Bacteria > Enterobacteria > Arsenophonus)
Projected from a reference pathway through KEGG orthologs, so not all of it need apply to this organism.
Only part of this genome's gene assignments is listed here.

[Reactions]
* L-Leucine <=> 4-Methyl-2-oxopentanoate. L-Leucine + 2-Oxoglutarate <=> 4-Methyl-2-oxopentanoate + L-Glutamate (R01090, EC 2.6.1.42). Catalysed by branched-chain amino acid aminotransferase: LDL57_00875.
* Enzyme N6-(dihydrolipoyl)lysine => Enzyme N6-(lipoyl)lysine. Enzyme N6-(dihydrolipoyl)lysine + NAD+ <=> Enzyme N6-(lipoyl)lysine + NADH + H+ (R07618, EC 1.8.1.4). Catalysed by dihydrolipoyl dehydrogenase: lpdA (LDL57_12010).
* 2-Methylbut-2-enoyl-CoA => (2S,3S)-3-Hydroxy-2-methylbutanoyl-CoA. (2S,3S)-3-Hydroxy-2-methylbutanoyl-CoA <=> 2-Methylbut-2-enoyl-CoA + H2O (R04204, EC 4.2.1.17). Catalysed by 3-hydroxyacyl-CoA dehydrogenase / enoyl-CoA hydratase / 3-hydroxybutyryl-CoA epimerase: fadJ (LDL57_04735); 3-hydroxyacyl-CoA dehydrogenase / enoyl-CoA hydratase / 3-hydroxybutyryl-CoA epimerase / enoyl-CoA isomerase: fadB (LDL57_13180).
* (2S,3S)-3-Hydroxy-2-methylbutanoyl-CoA <=> 2-Methylacetoacetyl-CoA. (2S,3S)-3-Hydroxy-2-methylbutanoyl-CoA + NAD+ <=> 2-Methylacetoacetyl-CoA + NADH + H+ (R04203, EC 1.1.1.35). Catalysed by 3-hydroxyacyl-CoA dehydrogenase / enoyl-CoA hydratase / 3-hydroxybutyryl-CoA epimerase: fadJ; 3-hydroxyacyl-CoA dehydrogenase / enoyl-CoA hydratase / 3-hydroxybutyryl-CoA epimerase / enoyl-CoA isomerase: fadB.
* 2-Methylacetoacetyl-CoA => Propanoyl-CoA + Acetyl-CoA. Propanoyl-CoA + Acetyl-CoA <=> CoA + 2-Methylacetoacetyl-CoA (R00927, EC 2.3.1.16). Catalysed by acetyl-CoA acyltransferase: fadI (LDL57_04730), fadA (LDL57_13185).
* Acetyl-CoA <=> Acetoacetyl-CoA. 2 Acetyl-CoA <=> CoA + Acetoacetyl-CoA (R00238, EC 2.3.1.16). Catalysed by acetyl-CoA acyltransferase: fadI, fadA.
* 2-Methylprop-2-enoyl-CoA => (S)-3-Hydroxyisobutyryl-CoA. 2-Methylprop-2-enoyl-CoA + H2O <=> (S)-3-Hydroxyisobutyryl-CoA (R04224, EC 4.2.1.17). Catalysed by 3-hydroxyacyl-CoA dehydrogenase / enoyl-CoA hydratase / 3-hydroxybutyryl-CoA epimerase: fadJ; 3-hydroxyacyl-CoA dehydrogenase / enoyl-CoA hydratase / 3-hydroxybutyryl-CoA epimerase / enoyl-CoA isomerase: fadB.
* 3-Methylcrotonyl-CoA <=> 3-Hydroxyisovaleryl-CoA. 3-Hydroxyisovaleryl-CoA <=> 3-Methylcrotonyl-CoA + H2O (R04137, EC 4.2.1.17). Catalysed by 3-hydroxyacyl-CoA dehydrogenase / enoyl-CoA hydratase / 3-hydroxybutyryl-CoA epimerase: fadJ; 3-hydroxyacyl-CoA dehydrogenase / enoyl-CoA hydratase / 3-hydroxybutyryl-CoA epimerase / enoyl-CoA isomerase: fadB.
* L-Valine <=> 3-Methyl-2-oxobutanoic acid. L-Valine + 2-Oxoglutarate <=> 3-Methyl-2-oxobutanoic acid + L-Glutamate (R01214, EC 2.6.1.42). Catalysed by branched-chain amino acid aminotransferase: LDL57_00875.
* L-Isoleucine <=> (S)-3-Methyl-2-oxopentanoic acid. L-Isoleucine + 2-Oxoglutarate <=> (S)-3-Methyl-2-oxopentanoic acid + L-Glutamate (R02199, EC 2.6.1.42). Catalysed by branched-chain amino acid aminotransferase: LDL57_00875.

The pathway described above: Valine, leucine and isoleucine degradation - Arsenophonus apicola ArsBeeUS
KEGG pathway aet00280
Class: Metabolism > Amino acid metabolism
